A KEGG organism pathway
Organism: Bifidobacterium subtile (Prokaryotes > Bacteria > Actinomycetota > Bifidobacterium)
The steps and any description are KEGG's general ones. This genome's genes are matched to them by orthology.

Reactions
* Sulfite <=> Hydrogen sulfide. Hydrogen sulfide + 3 NADP+ + 3 H2O <=> Sulfite + 3 NADPH + 3 H+ (R00858, EC 1.8.1.2). Catalysed by sulfite reductase (NADPH) flavoprotein alpha-component: BS3272_09165.
* L-Serine => O-Acetyl-L-serine. L-Serine + Acetyl-CoA <=> O-Acetyl-L-serine + CoA (R00586, EC 2.3.1.30). Catalysed by serine O-acetyltransferase: cysE (BS3272_00695), BS3272_01690.
* O-Succinyl-L-homoserine + Hydrogen sulfide => Succinate + L-Homocysteine. O-Succinyl-L-homoserine + Hydrogen sulfide <=> L-Homocysteine + Succinate (R01288, EC 2.5.1.48). Catalysed by cystathionine gamma-synthase: BS3272_02415.
* L-Homoserine => O-Succinyl-L-homoserine. Succinyl-CoA + L-Homoserine <=> CoA + O-Succinyl-L-homoserine (R01777, EC 2.3.1.46). Catalysed by homoserine O-succinyltransferase/O-acetyltransferase: BS3272_09480.
* Alkanesulfonate => Sulfite. Alkanesulfonate + Reduced FMN + Oxygen <=> Aldehyde + FMN + Sulfite + H2O (R07210, EC 1.14.14.5). Catalysed by FMN reductase: BS3272_02145.
* Methanesulfonic acid => Sulfite. Methanesulfonic acid + Reduced FMN + Oxygen <=> FMN + Sulfite + H2O + Formaldehyde (R10206, EC 1.14.14.34, 1.14.14.5). Catalysed by FMN reductase: BS3272_02145.

Other genes on the map
* BS3272_06420: ABC transporter substrate-binding protein [K15551]
* BS3272_06425: ABC transporter permease [K15552]
* BS3272_06415: ABC transporter ATP-binding protein [K10831; EC 7.6.2.7]
* BS3272_07210: ABC transporter substrate-binding protein [K15553]
* BS3272_07200: ABC transporter permease [K15554]
* BS3272_07195: ABC transporter ATP-binding protein [K15555; EC 7.6.2.14]

Name of this pathway: Sulfur metabolism - Bifidobacterium subtile
KEGG pathway bsue00920
Class: Metabolism > Energy metabolism

Sulfur is an essential element for life and the metabolism of organic sulfur compounds plays an important role in the global sulfur cycle. Sulfur occurs in various oxidation states ranging from +6 in sulfate to -2 in sulfide (H2S). Sulfate reduction can occur in both an energy consuming assimilatory pathway and an energy producing dissimilatory pathway. The assimilatory pathway, which is found in a wide range of organisms, produces reduced sulfur compounds for the biosynthesis of S-containing amino acids and does not lead to direct excretion of sulfide. In the dissimilatory pathway, which is restricted to obligatory anaerobic bacterial and archaeal lineages, sulfate (or sulfur) is the terminal electron acceptor of the respiratory chain producing large quantities of inorganic sulfide. Both pathways start from the activation of sulfate by reaction with ATP to form adenylyl sulfate (APS). In the assimilatory pathway APS is converted to 3'-phosphoadenylyl sulfate (PAPS) and then reduced to sulfite, and sulfite is further reduced to sulfide by the assimilatory sulfite reductase. In the dissimilatory pathway APS is directly reduced to sulfite, and sulfite is further reduced to sulfide by the dissimilatory sulfite reductase. The capacity for oxidation of sulfur is quite widespread among bacteria and archaea, comprising phototrophs and chemolithoautotrophs. The SOX (sulfur-oxidation) system is a well-known sulfur oxidation pathway and is found in both photosynthetic and non-photosynthetic sulfur-oxidizing bacteria. Green sulfur bacteria and purple sulfur bacteria carry out anoxygenic photosynthesis with reduced sulfur compounds such as sulfide and elemental sulfur, as well as thiosulfate (in some species with the SOX system), as the electron donor for photoautotrophic growth. In some chemolithoautotrophic sulfur oxidizers (such as Thiobacillus denitrificans), it has been suggested that dissimilatory sulfur reduction enzymes operate in the reverse direction, forming a sulfur oxidation pathway from sulfite to APS and then to sulfate.
